Dimethylallyl diphosphate biosynthesis in Gracilibacillus kekensis

Class: Isoprenoid biosynthesis. Proteins placed by automatic annotation (unreviewed entries).

Sub-pathway: dimethylallyl diphosphate from (2E)-4-hydroxy-3-methylbutenyl diphosphate
Step 1 of 1: 4-hydroxy-3-methylbut-2-enyl diphosphate reductase (EC 1.17.7.4). Genes: ispH (SAMN05216179_1983, A0A1M7P4K9)
  dimethylallyl diphosphate + 2 oxidized [2Fe-2S]-[ferredoxin] + H2O = (2E)-4-hydroxy-3-methylbut-2-enyl diphosphate + 2 reduced [2Fe-2S]-[ferredoxin] + 2 H(+) [RHEA:24825]
  isopentenyl diphosphate + 2 oxidized [2Fe-2S]-[ferredoxin] + H2O = (2E)-4-hydroxy-3-methylbut-2-enyl diphosphate + 2 reduced [2Fe-2S]-[ferredoxin] + 2 H(+) [RHEA:24488]
